One subsystem of Path2Models BMID000000141837, a genome-scale metabolic model of Caldicellulosiruptor kronotskyensis (strain DSM 18902 / VKM B-2412 / 2002): 19 reactions and 22 genes.
The model assigns no subsystems; reactions are grouped by the KEGG pathway of their KEGG reaction, so a group may be only a fragment of its pathway. Arrows are two-way because the pipeline did not curate directions.

- chorismate(2-) + L-glutamine zwitterion <-> 4-amino-4-deoxychorismate(1-) + L-glutamate in the intracellular. chorismate:L-glutamine aminotransferase (EC 2.6.1.85), encoded by Calkro_0423 or MetaCyc_GI5C_434_MONOMER.
- H(+) + pyruvate + 4-aminobenzoate <-> 4-amino-4-deoxychorismate(1-) in the intracellular. 4-amino-4-deoxychorismate pyruvate-lyase (EC 4.1.3.38), encoded by Calkro_0424 or MetaCyc_GI5C_1957_MONOMER.
- Tetrahydrofolyl-[Glu](n) + ATP + L-glutamate <-> Tetrahydrofolyl-[Glu](n) + ADP + phosphate in the intracellular. Tetrahydrofolyl-[Glu](n):L-glutamate gamma-ligase (ADP-forming) (EC 6.3.2.17), encoded by Calkro_1220.
- ATP + (6S)-5,6,7,8-tetrahydrofolate + L-glutamate <-> a tetrahydrofolate-glutamate + ADP + phosphate in the intracellular. Tetrahydrofolate:L-glutamate gamma-ligase (ADP-forming) (EC 6.3.2.17), encoded by Calkro_1220.
- H(+) + dihydrofolate(2-) + ADP + phosphate <-> ATP + L-glutamate + 7,8-dihydropteroate in the intracellular. 7,8-dihydropteroate:L-glutamate ligase (ADP-forming) (EC 6.3.2.12, 6.3.2.17), encoded by Calkro_1220 or MetaCyc_GI5C_1261_MONOMER.
- 2-Amino-4-hydroxy-6-hydroxymethyl-7,8-dihydropteridine diphosphate + 4-aminobenzoate <-> diphosphate(3-) + 7,8-dihydropteroate in the intracellular. 2-amino-4-hydroxy-6-hydroxymethyl-7,8-dihydropteridine-diphosphate:4-aminobenzoate 2-amino-4-hydroxydihydropteridine-6-methenyltransferase (EC 2.5.1.15), encoded by Calkro_2368 or MetaCyc_GI5C_1951_MONOMER or MetaCyc_GI5C_2425_MONOMER.
- H2O + 7,8-dihydropteroate <-> 4-aminobenzoate + 2-amino-6-(hydroxymethyl)-7,8-dihydropteridin-4-ol in the intracellular. 2-amino-4-hydroxy-6-hydroxymethyl-7,8-dihydropteridine:4-aminobenzoate 2-amino-4-hydroxydihydropteridine-6-methenyltransferase (EC 2.5.1.15), encoded by Calkro_2368.
- H(+) + 2-Amino-4-hydroxy-6-hydroxymethyl-7,8-dihydropteridine diphosphate + AMP <-> ATP + 2-amino-6-(hydroxymethyl)-7,8-dihydropteridin-4-ol in the intracellular. ATP:2-amino-4-hydroxy-6-hydroxymethyl-7,8-dihydropteridine 6'-pyrophosphotransferase (EC 2.7.6.3), encoded by Calkro_2366 or MetaCyc_GI5C_2423_MONOMER.
- 7,8-dihydroneopterin <-> glycolaldehyde + 2-amino-6-(hydroxymethyl)-7,8-dihydropteridin-4-ol in the intracellular. 2-amino-4-hydroxy-6-(D-erythro-1,2,3-trihydroxypropyl)-7,8-dihydropteridine glycolaldehyde-lyase (EC 4.1.2.25), no gene assigned.
- H2O + GTP <-> diphosphate(3-) + cyclic pyranopterin monophosphate hydrate in the intracellular. GTP 8,9-lyase (cyclic pyranopterin monophosphate-forming) (EC 4.1.99.18), encoded by Calkro_1823 or Calkro_1824.
- H2O + 7,8-dihydroneopterin 3'-triphosphate(4-) <-> H(+) + diphosphate(3-) + 7,8-dihydroneopterin 3'-phosphate(2-) in the intracellular. R04638 (EC 3.6.1.-, 3.6.1.n4), no gene assigned.
- phosphate + 7,8-dihydroneopterin <-> 7,8-dihydroneopterin 3'-phosphate(2-) + H2O in the intracellular. R04621 (EC 3.6.1.-), no gene assigned.
- H(+) + H2O + 7-cyano-7-deazaguanine + ADP + phosphate <-> NH4(+) + ATP + 7-carboxy-7-deazaguanine in the intracellular. 7-carboxy-7-carbaguanine:ammonia ligase (ADP-forming) (EC 6.3.4.20), encoded by Calkro_2381.
- H(+) + 6-carboxy-5,6,7,8-tetrahydropterin <-> NH4(+) + 7-carboxy-7-deazaguanine in the intracellular. 6-carboxy-5,6,7,8-tetrahydropterin ammonia-lyase (EC 4.3.99.3), encoded by Calkro_2376.
- 3 H(+) + 7-cyano-7-deazaguanine + 2 NADPH <-> 7-ammoniomethyl-7-deazaguanine + 2 NADP(+) in the intracellular. 7-aminomethyl-7-carbaguanine:NADP+ oxidoreductase (EC 1.7.1.13), encoded by Calkro_2473 or Calkro_2475 or MetaCyc_GI5C_2530_MONOMER or MetaCyc_GI5C_2532_MONOMER.
- H(+) + dihydrofolate(2-) + NADPH <-> NADP(+) + (6S)-5,6,7,8-tetrahydrofolate in the intracellular. 5,6,7,8-tetrahydrofolate:NADP+ oxidoreductase (EC 1.5.1.3), encoded by MetaCyc_GI5C_1581_MONOMER.
- 3 H2O + 7,8-dihydroneopterin 3'-triphosphate(4-) <-> 2 H(+) + 3 phosphate + 7,8-dihydroneopterin in the intracellular. 2-Amino-4-hydroxy-6-(erythro-1,2,3-trihydroxypropyl) dihydropteridine triphosphate phosphohydrolase (alkaline optimum) (EC 3.1.3.1), encoded by Calkro_2574.
- H(+) + triphosphate(4-) + 6-pyruvoyl-5,6,7,8-tetrahydropterin <-> H(+) + 7,8-dihydroneopterin 3'-triphosphate(4-) in the intracellular. 2-amino-4-hydroxy-6-(erythro-1,2,3-trihydroxypropyl) dihydropteridine triphosphate lyase (EC 4.2.3.12), encoded by Calkro_2196.
- H(+) + H2O + 7,8-dihydroneopterin 3'-triphosphate(4-) <-> 2 H(+) + 6-carboxy-5,6,7,8-tetrahydropterin + triphosphate(4-) + acetaldehyde in the intracellular. 7,8-dihydroneopterin 3'-triphosphate acetaldehyde-lyase (6-carboxy-5,6,7,8-tetrahydropterin and triphosphate-forming) (EC 4.1.2.50), encoded by Calkro_2196.

Subsystem: Folate biosynthesis